Bacillus sp. A116_S68

Carbohydrate-active enzymes of this genome, by CAZy family (locus or protein name [GenBank protein]).
Taxonomy ID: 2748178
Lineage: cellular organisms; Bacteria; Bacillati; Bacillota; Bacilli; Caryophanales; Bacillaceae; Bacillus; unclassified Bacillus (in: firmicutes)
Glycoside Hydrolases (GH) in 77 proteins; GlycosylTransferases (GT) in 37 proteins; Polysaccharide Lyases (PL) in 3 proteins; Carbohydrate Esterases (CE) in 7 proteins; Carbohydrate-Binding Modules (CBM) in 20 proteins

GH1
  HXZ66_19680 (AscB) [UJW59471.1]
  HXZ66_19765 [UJW59486.1]
  HXZ66_06395 (AscB) [UJW57073.1]
  HXZ66_05705 [UJW56948.1]
  HXZ66_03155 [UJW56490.1]
  HXZ66_05670 (AscB) [UJW56941.1]
  HXZ66_11890 [UJW58056.1]
  HXZ66_05740 [UJW56954.1]
GH3
  HXZ66_04075 [UJW56641.1]
  HXZ66_04070 [UJW56640.1]
  HXZ66_16145 [UJW59814.1]
  HXZ66_04090 [UJW56644.1]
  HXZ66_05370 [UJW59657.1]
GH3+CBM6
  HXZ66_04460 [UJW56715.1]
GH4
  HXZ66_17865 [UJW59142.1]
  HXZ66_16000 [UJW58815.1]
  HXZ66_19450 [UJW59427.1]
GH5+CBM13
  HXZ66_04760 [UJW56771.1]
GH5+CBM46
  HXZ66_05620 [UJW56931.1]
GH5+CBM5
  HXZ66_15100 [UJW58648.1]
GH5+CBM59
  HXZ66_17480 [UJW59071.1]
GH10
  HXZ66_05385 [UJW56887.1]
GH11
  HXZ66_07015 [UJW57169.1]
GH13
  HXZ66_05775 [UJW56961.1]
  HXZ66_06650 (TreC) [UJW59677.1]
  HXZ66_17825 (GtfA) [UJW59134.1]
  HXZ66_02450 [UJW56356.1]
  HXZ66_02970 [UJW56456.1]
GH13+CBM20
  HXZ66_13840 [UJW58416.1]
GH13+CBM25+CBM25
  HXZ66_19385 [UJW59415.1]
GH16
  HXZ66_11370 [UJW59744.1]
GH18
  HXZ66_11450 [UJW57978.1]
GH23
  HXZ66_13635 [UJW59782.1]
GH27
  HXZ66_17450 [UJW59066.1]
GH28
  HXZ66_16105 [UJW58833.1]
  HXZ66_16140 [UJW58840.1]
GH31
  HXZ66_01250 [UJW59606.1]
  HXZ66_04455 (YicI) [UJW56714.1]
GH32
  HXZ66_14615 [UJW58561.1]
  HXZ66_14590 [UJW58556.1]
  HXZ66_04055 [UJW56637.1]
  HXZ66_18960 [UJW59338.1]
GH32+CBM38+CBM38+CBM38+GH32+CBM38
  HXZ66_14585 [UJW58555.1]
GH35
  HXZ66_17805 [UJW59833.1]
GH36
  HXZ66_17835 [UJW59136.1]
  HXZ66_17790 [UJW59130.1]
GH39
  HXZ66_17550 [UJW59084.1]
GH42
  HXZ66_06635 [UJW57115.1]
  HXZ66_04420 [UJW56708.1]
  HXZ66_17795 [UJW59832.1]
GH43
  HXZ66_04095 [UJW56645.1]
  HXZ66_18255 [UJW59840.1]
  HXZ66_18410 [UJW59241.1]
  HXZ66_18180 [UJW59838.1]
GH43+CBM91
  HXZ66_16100 [UJW58832.1]
  HXZ66_17580 [UJW59089.1]
GH51
  HXZ66_18405 [UJW59844.1]
  HXZ66_18380 [UJW59237.1]
GH53
  HXZ66_06640 [UJW57116.1]
GH67
  HXZ66_17525 [UJW59080.1]
GH68
  HXZ66_05180 [UJW56849.1]
  HXZ66_05185 [UJW56850.1]
GH73
  HXZ66_18320 [UJW59226.1]
GH95
  HXZ66_04425 [UJW56709.1]
GH105
  HXZ66_16095 [UJW58831.1]
  HXZ66_16055 [UJW58824.1]
GH113
  HXZ66_17465 [UJW59069.1]
GH130
  HXZ66_17440 [UJW59064.1]
  HXZ66_17430 [UJW59062.1]
GH146
  HXZ66_05030 (fragment) [UJW59651.1]
GH161
  HXZ66_19910 [UJW59514.1]
GH170
  HXZ66_03970 [UJW56620.1]
GHnc
  HXZ66_19855 [UJW59504.1]
GT1
  HXZ66_06290 [UJW57053.1]
GT2
  HXZ66_19150 [UJW59371.1]
  HXZ66_11150 [UJW57924.1]
  HXZ66_18340 [UJW59230.1]
  HXZ66_04085 [UJW56643.1]
  HXZ66_11165 [UJW57927.1]
  HXZ66_13520 [UJW59778.1]
  HXZ66_11205 [UJW57934.1]
  HXZ66_11145 [UJW57923.1]
  HXZ66_19135 [UJW59368.1]
  HXZ66_11125 [UJW57919.1]
  HXZ66_18305 [UJW59223.1]
GT2+GTnc
  HXZ66_18325 [UJW59227.1]
GT4
  HXZ66_11175 [UJW57929.1]
  HXZ66_11140 [UJW57922.1]
  HXZ66_18345 [UJW59231.1]
  HXZ66_11210 [UJW57935.1]
  HXZ66_10080 (BshA) [UJW57723.1]
  HXZ66_18350 [UJW59232.1]
  HXZ66_11135 [UJW57921.1]
  HXZ66_11255 [UJW57944.1]
  HXZ66_11170 [UJW57928.1]
  HXZ66_11215 [UJW57936.1]
GT28
  HXZ66_10495 [UJW57802.1]
  HXZ66_12885 (MurG) [UJW58240.1]
GT51
  HXZ66_07200 [UJW59683.1]
  HXZ66_10155 [UJW57736.1]
  HXZ66_07860 [UJW57319.1]
  HXZ66_18790 [UJW59308.1]
  HXZ66_15120 [UJW58652.1]
GT119
  HXZ66_15340 (FtsW) [UJW58694.1]
  HXZ66_12890 (SpovE) [UJW58241.1]
  HXZ66_15335 (RodA) [UJW58693.1]
  HXZ66_05390 [UJW56888.1]
GT122
  HXZ66_11200 [UJW57933.1]
GTnc
  HXZ66_13510 [UJW59777.1]
PL1
  HXZ66_02220 [UJW56312.1]
PL9
  HXZ66_06310 [UJW57057.1]
PL11
  HXZ66_00250 [UJW55971.1]
CE4
  HXZ66_01435 (PdaB) [UJW56173.1]
  HXZ66_12150 [UJW58103.1]
  HXZ66_06205 (PdaA) [UJW57039.1]
CE7
  HXZ66_17475 [UJW59070.1]
CE9
  HXZ66_03420 (NagA) [UJW56540.1]
CE12
  HXZ66_16075 [UJW58827.1]
CE14
  HXZ66_10075 (Bshb1) [UJW57722.1]
CBM34+GH13
  HXZ66_13860 [UJW58419.1]
  HXZ66_02465 [UJW56359.1]
CBM38+GH32
  HXZ66_05160 [UJW56845.1]
CBM50
  HXZ66_07910 (SafA) [UJW57328.1]
  HXZ66_05205 [UJW56854.1]
  HXZ66_14385 (SpoviD) [UJW58518.1]
  HXZ66_07550 [UJW59691.1]
CBM50+CBM50+CBM50+CBM50+CBM50
  HXZ66_19285 [UJW59396.1]
CBM50+CBM50+CBM50+CBM50+CBM50+CBM50+CBM50+CBM50+CBM50+CBM50+CBM50
  HXZ66_04895 [UJW56798.1]
CBM50+GH18
  HXZ66_13415 [UJW58340.1]